CTP biosynthesis via de novo pathway in Polyangium fumosum

Class: Pyrimidine metabolism. Proteins placed by automatic annotation (unreviewed entries).

Sub-pathway: UDP from UMP (UMPK route)
Step 1 of 1: UMP kinase (EC 2.7.4.22). Genes: pyrH (E8A74_18310, A0A4U1JC43)
  UMP + ATP = UDP + ADP [RHEA:24400]

Sub-pathway: CTP from UDP
Step 2 of 2: CTP synthase (glutamine hydrolyzing) (EC 6.3.4.2). Genes: pyrG (E8A74_18185, A0A4U1JBH0)
  UTP + L-glutamine + ATP + H2O = CTP + L-glutamate + ADP + phosphate + 2 H(+) [RHEA:26426]
  UTP + NH4(+) + ATP = CTP + ADP + phosphate + 2 H(+) [RHEA:16597]
  L-glutamine + H2O = L-glutamate + NH4(+) [RHEA:15889]
